galactolipid biosynthesis I

Organism: Elaeis guineensis
Source: OilpalmCyc enzyme list, placed on PMN pathways by enzyme name (computationally predicted pathway/genome database)

Steps:
1. UDP-α-D-galactose + a 1,2-diacyl-sn-glycerol => a 1,2-diacyl-3-O-(β-D-galactopyranosyl)-sn-glycerol + UDP + H+ (EC 2.4.1.46; 2.4.1.46-RXN)
   enzyme: monogalactosyldiacylglycerol synthase, encoded by p5.00_sc00080_p0055, p5.00_sc00376_p0003, p5.00_sc00037_p0050, p5.00_sc00042_p0003
2. 2 1,2-diacyl-3-O-(β-D-galactopyranosyl)-sn-glycerol => a 1,2-diacyl-sn-glycerol + a 1,2-diacyl-3-O-[β-D-galactosyl-(1→6)-β-D-galactosyl]-sn-glycerol (EC 2.4.1.184; RXN-1226)
   no enzyme is linked to this step in the database
3. a 1,2-diacyl-3-O-(β-D-galactopyranosyl)-sn-glycerol + a 1,2-diacyl-3-O-[β-D-galactosyl-(1→6)-β-D-galactosyl]-sn-glycerol => a trigalactosyldiacylglycerol + a 1,2-diacyl-sn-glycerol (EC 2.4.1.184; RXN-9721)
   no enzyme is linked to this step in the database
4. a 1,2-diacyl-3-O-(β-D-galactopyranosyl)-sn-glycerol + a trigalactosyldiacylglycerol => a tetragalactosyldiacylglycerol + a 1,2-diacyl-sn-glycerol (EC 2.4.1.184; RXN-16635)
   no enzyme is linked to this step in the database
5. UDP-α-D-galactose + a 1,2-diacyl-3-O-(β-D-galactopyranosyl)-sn-glycerol => an α,β-digalactosyldiacylglycerol + UDP + H+ (EC 2.4.1.241; RXN-1225)
   enzyme: digalactosyldiacylglycerol synthase, encoded by p5.00_sc00012_p0115, p5.00_sc00182_p0020, p5.00_sc00094_p0021, p5.00_sc00099_p0003
   follows step 1

Genes (8): p5.00_sc00080_p0055, p5.00_sc00376_p0003, p5.00_sc00037_p0050, p5.00_sc00042_p0003, p5.00_sc00012_p0115, p5.00_sc00182_p0020, p5.00_sc00094_p0021, p5.00_sc00099_p0003

Identifier: PWY-401
Synonyms: galactosylglyceride biosynthesis I; glycosylglyceride biosynthesis
Pathway class: Glycolipid Biosynthesis
Evidence in the reference record: computational

Summary (from the reference record of this pathway):
General Info Phosphoglycerides (phospholipids) are major membrane lipids found in nature which have phosphate as their hydrophilic heads. In contrast, the plant plastid (including chloroplast) membrane only has phosphoglycerides as a minor constituent. Instead, glycosylglycerides (glycolipids) are the main membrane lipids, which have sugars as their hydrophilic heads. There are three important glycosylglycerides: monogalactosyldiacylglycerol (MGDG), digalactosyldiacylglycerol (DGDG), and sulfoquinovosyldiacylglycerol (SQDG, see sulfolipid biosynthesis). Both MGDG and DGDG have galactose as the sugar group and are also known as galactolipids. SQDG has sulfoquinovose as the sugar group and is thus known as sulfolipid. All these glycosylglycerides are synthesized within the chloroplast using diacylglycerol (DAG) as the substrate. In plants, DAG and DAG-derived glycosylglycerides are classified as either prokaryotic or eukaryotic. The prokaryotic pathway uses fatty acids synthesized de novo in plastids. Because of the substrate specificity of plastid acyltransferases, the DAG pool made from the prokaryotic pathway has 16-carbon fatty acids at the sn-2 position of glycerol backbone, and 18-carbon at the sn-1 position. The C18/C16 structure is similar to that of cyanobacteria glycerolipids and is called prokaryotic. In the eukaryotic pathway, fatty acids synthesized in plastids are exported to cytosol, and are used in endoplasmic reticulum for the synthesis of DAG. Because of the substrate specificity of ER isozyme acyltransferases, the DAG pool is highly enriched with 18-carbon fatty acids at sn-1 and sn-2 positions. The C18/C18 structure is only found in eukaryotic lipids, and is thus called eukaryotic. About this pathway In Arabidopsis, MGD1 and DGD1 are responsible for the bulk of MGDG and DGDG biosynthesis, respectively. MGD2, MGD3 and DGD2 are of conditional importance in glycolipid biosynthesis when the plants are under phosphate deprivation. In addition to MGDG and DGDG, under certain circumstances, plants can synthesize higher galactosylated forms of galactoglycerolipids by a galactolipid:galactolipid galactosyltransferase (GGGT). The GGGT activity is not detectable in plants under normal growth conditions. Since GGGT activity also generates a DAG molecule, by providing DAG, it is postulated to be involved in remodeling of MGDG or triacylglycerol biosynthesis in extreme conditions.
